L-phenylalanine degradation in Kribbella albertanoniae

Class: Amino-acid degradation. Proteins placed by automatic annotation (unreviewed entries).

Other members. Genes: fahA (E1261_23515, A0A4R4PUE8)
